MapMan bin: RNA processing > organelle machinery > post-transcriptional gene expression regulation
Species: Brassica oleracea
Database: MapMan bin assignment (PLAZA 5.0)
Identifier: 16.11.5
Parent bin: RNA processing > organelle machinery
Child terms with annotated genes: RNA processing > organelle machinery > post-transcriptional gene expression regulation > plastidial mRNA chaperone (RLSB/BSF) (1); RNA processing > organelle machinery > post-transcriptional gene expression regulation > plastidial mRNA processing factor (SOT5) (1); RNA processing > organelle machinery > post-transcriptional gene expression regulation > plastidial mRNA processing factor (CRP1) (1); RNA processing > organelle machinery > post-transcriptional gene expression regulation > plastidial mRNA processing factor (PPR10) (2); RNA processing > organelle machinery > post-transcriptional gene expression regulation > plastidial transcript stability factor (HCF152) (1); RNA processing > organelle machinery > post-transcriptional gene expression regulation > plastidial transcript stability factor (HCF107) (1); RNA processing > organelle machinery > post-transcriptional gene expression regulation > plastidial RNA processing factor (PPR287) (1); RNA processing > organelle machinery > post-transcriptional gene expression regulation > mitochondrial transcript stability factor (MTSF1) (1); RNA processing > organelle machinery > post-transcriptional gene expression regulation > plastidial rRNA processing factor (SOT1) (1); RNA processing > organelle machinery > post-transcriptional gene expression regulation > plastidial RNA processing factor (SVR7) (2)

RNA processing > organelle machinery > post-transcriptional gene expression regulation > plastidial mRNA chaperone (RLSB/BSF) (1):
BolC6t39629H

RNA processing > organelle machinery > post-transcriptional gene expression regulation > plastidial mRNA processing factor (SOT5) (1):
- BolC5t31696H

RNA processing > organelle machinery > post-transcriptional gene expression regulation > plastidial mRNA processing factor (CRP1) (1):
BolC4t24049H

RNA processing > organelle machinery > post-transcriptional gene expression regulation > plastidial mRNA processing factor (PPR10) (2):
- BolC3t18203H
- BolC7t41294H

RNA processing > organelle machinery > post-transcriptional gene expression regulation > plastidial transcript stability factor (HCF152) (1):
BolC5t34496H

RNA processing > organelle machinery > post-transcriptional gene expression regulation > plastidial transcript stability factor (HCF107) (1):
- BolC5t33686H

RNA processing > organelle machinery > post-transcriptional gene expression regulation > plastidial RNA processing factor (PPR287) (1):
- BolC8t51020H

RNA processing > organelle machinery > post-transcriptional gene expression regulation > mitochondrial transcript stability factor (MTSF1) (1):
- BolC5t29261H

RNA processing > organelle machinery > post-transcriptional gene expression regulation > plastidial rRNA processing factor (SOT1) (1):
BolC7t43530H

RNA processing > organelle machinery > post-transcriptional gene expression regulation > plastidial RNA processing factor (SVR7) (2):
- BolC1t02595H
- BolC8t48364H
